Gut microbiome atlas model msp_2014: Propanoate metabolism
Organism: unclassified Ruminococcaceae (metagenomic species pangenome msp_2014)
6 reactions.
The model file names no subsystems; reactions are grouped by the subsystem or pathway that their identifiers have in BiGG, VMH, KEGG or MetaCyc, so a group may be only a fragment of its pathway.

- Glycerone-phosphate -> Phosphate + H+ + 2-Oxopropanal in the cytosol. Glycerone-phosphate phospho-lyase (EC 4.2.3.3), no gene assigned.
- NADH + H+ + L-Lactaldehyde -> NAD + 1,2-Propanediol in the cytosol. Propane-1,2-diol:NAD+ oxidoreductase (EC 1.1.1.77), no gene assigned.
- NADH + H+ + Propanal -> NAD + Optal in the cytosol. Propane-1,3-diol:NAD+ 1-oxidoreductase (EC 1.1.1.202), no gene assigned.
- CoA + 2-Oxobutyrate -> Formate + Propionyl-CoA in the cytosol. Acetyl-CoA:formate C-acetyltransferase (EC 2.3.1.54), no gene assigned.
- Phosphate + H+ + Propionyl-CoA <-> CoA + Propionyl phosphate in the cytosol. acetyl-CoA:phosphate acetyltransferase (EC 2.3.1.8), no gene assigned.
- ADP + Propionyl phosphate -> ATP + H+ + Propionate in the cytosol. ATP:acetate phosphotransferase (EC 2.7.2.1, 2.7.2.15), no gene assigned.